Organism: Beta vulgaris subsp. vulgaris
Source: MapMan bin assignment (MapMan store resource 534)

Genes assigned to this bin (3):
- bv6_132110_toek
- bv5_124460_qmpf
- bv5_117520_wqiw

MapMan bin: Protein translocation > endoplasmic reticulum > co-translational insertion system > Sec61 subcomplex > subunit gamma
Identifier: 23.3.1.3.3
Parent bin: Protein translocation > endoplasmic reticulum > co-translational insertion system > Sec61 subcomplex
